Organism: Marinobacter lutaoensis. Proteins placed by automatic annotation (unreviewed entries).

Sub-pathway: UMP from uracil
Step 1 of 1: uracil phosphoribosyltransferase (EC 2.4.2.9). Genes: upp (BTO32_01330, A0A1V2DWL7)
  UMP + diphosphate = 5-phospho-alpha-D-ribose 1-diphosphate + uracil [RHEA:13017]

Pathway: UMP biosynthesis via salvage pathway (pyrimidine metabolism) in Marinobacter lutaoensis.
